L-phenylalanine biosynthesis II in Paragemmobacter aquarius
Subsystem of Gemmobacter-aquarius (paromita98/RECONSTRUCTION-OF-GENOME-SCALE-METABOLIC-MODEL), a genome-scale metabolic model of Paragemmobacter aquarius. It holds 5 reactions and 3 genes.

1. L-arogenate hydro-lyase (decarboxylating; L-phenylalanine-forming), EC 4.2.1.51
   H+ + Pretyrosine => H2O + CO2 + L-Phenylalanine  (cytosol)

2. Chorismate pyruvatemutase, EC 5.4.99.5
   Chorismate => Prephenate  (cytosol)
   Genes: NZ_CP028918_1_1897238_1895940

3. prephenate hydro-lyase (decarboxylating; phenylpyruvate-forming), EC 4.2.1.51
   H+ + Prephenate => H2O + CO2 + Phenylpyruvate  (cytosol)

4. L-arogenate:2-oxoglutarate aminotransferase, EC 2.6.1.78
   Oxaloacetate + Pretyrosine <=> L-Aspartate + Prephenate  (cytosol)
   Genes: NZ_CP028918_1_2445599_2446780 or NZ_CP028918_1_351560_352732

5. L-arogenate:2-oxoglutarate aminotransferase, EC 2.6.1.79
   2-Oxoglutarate + Pretyrosine <=> L-Glutamate + Prephenate  (cytosol)
   Genes: NZ_CP028918_1_2445599_2446780

Genes: NZ_CP028918_1_1897238_1895940, NZ_CP028918_1_2445599_2446780, NZ_CP028918_1_351560_352732